UMP biosynthesis via de novo pathway in Puniceicoccus vermicola

Class: Pyrimidine metabolism. Proteins placed by automatic annotation (unreviewed entries).

Sub-pathway: (S)-dihydroorotate from bicarbonate
Step 1 of 3: carbamoyl-phosphate synthase (glutamine-hydrolyzing) (EC 6.3.5.5); glutaminase (EC 3.5.1.2). Genes: carA (H5P30_01565, A0A7X1AUX1)
  hydrogencarbonate + L-glutamine + 2 ATP + H2O = carbamoyl phosphate + L-glutamate + 2 ADP + phosphate + 2 H(+) [RHEA:18633]
  L-glutamine + H2O = L-glutamate + NH4(+) [RHEA:15889]
Step 1 of 3: carbamoyl-phosphate synthase (glutamine-hydrolyzing) (EC 6.3.5.5); carbamoyl-phosphate synthase (ammonia) (EC 6.3.4.16). Genes: carB (H5P30_00090, A0A7X1AUC3)
  hydrogencarbonate + L-glutamine + 2 ATP + H2O = carbamoyl phosphate + L-glutamate + 2 ADP + phosphate + 2 H(+) [RHEA:18633]
  hydrogencarbonate + NH4(+) + 2 ATP = carbamoyl phosphate + 2 ADP + phosphate + 2 H(+) [RHEA:18029]
Step 2 of 3: aspartate carbamoyltransferase (EC 2.1.3.2). Genes: pyrB (H5P30_19920, A0A7X1E6E9)
  carbamoyl phosphate + L-aspartate = N-carbamoyl-L-aspartate + phosphate + H(+) [RHEA:20013]
Step 3 of 3: dihydroorotase (EC 3.5.2.3). Genes: pyrC (H5P30_19925, A0A7X1E7S7)
  (S)-dihydroorotate + H2O = N-carbamoyl-L-aspartate + H(+) [RHEA:24296]

Sub-pathway: orotate from (S)-dihydroorotate (quinone route)
Step 1 of 1: dihydroorotate dehydrogenase (quinone) (EC 1.3.5.2). Genes: pyrD (H5P30_07685, A0A7X1E5J0)
  (S)-dihydroorotate + a quinone = orotate + a quinol [RHEA:30187]

Sub-pathway: UMP from orotate
Step 1 of 2: orotate phosphoribosyltransferase (EC 2.4.2.10). Genes: pyrE (H5P30_20320, A0A7X1B1Y4)
  orotidine 5'-phosphate + diphosphate = orotate + 5-phospho-alpha-D-ribose 1-diphosphate [RHEA:10380]
Step 2 of 2: orotidine-5'-phosphate decarboxylase (EC 4.1.1.23). Genes: pyrF (H5P30_02295, A0A7X1E315)
  orotidine 5'-phosphate + H(+) = UMP + CO2 [RHEA:11596]

Not placed at a step:
Other members. Genes: H5P30_06250 (A0A7X1AWN3)
